LPS lipid A biosynthesis in Cryobacterium lyxosi

Class: Bacterial outer membrane biogenesis. Proteins placed by automatic annotation (unreviewed entries).

Member: glucosamine-1-phosphate N-acetyltransferase (EC 2.3.1.157); UDP-N-acetylglucosamine diphosphorylase (EC 2.7.7.23). Genes: glmU (E3T27_03680, A0A4R8ZK57)
  alpha-D-glucosamine 1-phosphate + acetyl-CoA = N-acetyl-alpha-D-glucosamine 1-phosphate + CoA + H(+) [RHEA:13725]
  N-acetyl-alpha-D-glucosamine 1-phosphate + UTP + H(+) = UDP-N-acetyl-alpha-D-glucosamine + diphosphate [RHEA:13509]
